Chlorophyll biosynthesis in Gorilla gorilla gorilla

Class: Porphyrin-containing compound metabolism. Proteins placed by automatic annotation (unreviewed entries).

Other members. Genes: RFC2 (G3RV56)
